# Cell cycle organisation > mitosis and meiosis > meiotic recombination > meiotic double strand break initiation > accessory protein (PRD1/MEI1)

Organism: Daucus carota
Source: MapMan bin assignment (PLAZA 5.0)

Genes assigned to this bin (1):
- DCAR_026668

Identifier: 13.3.5.2.2
Parent bin: Cell cycle organisation > mitosis and meiosis > meiotic recombination > meiotic double strand break initiation
